A KEGG organism pathway
Organism: Rhodopseudomonas palustris BisB18 (Prokaryotes > Bacteria > Alphaproteobacteria > Rhodopseudomonas)
Derived from the reference map by orthology, which does not show that the pathway is active here.

Reaction sequence 1 (genes listed for only part of it)
Step 1: Geranylgeranyl diphosphate => Prephytoene diphosphate. 2 Geranylgeranyl diphosphate <=> Diphosphate + Prephytoene diphosphate (R02065, EC 2.5.1.32). Catalysed by 15-cis-phytoene synthase: RPC_1262, RPC_2773.
Step 2: Prephytoene diphosphate => 15-cis-Phytoene. Prephytoene diphosphate <=> Diphosphate + 15-cis-Phytoene (R04218, EC 2.5.1.32). Catalysed by 15-cis-phytoene synthase: RPC_1262, RPC_2773.
Step 3: 15-cis-Phytoene => 15,9'-dicis-Phytofluene. Reaction R09653. No gene is listed for this step.
Step 4: 15,9'-dicis-Phytofluene => 9,15,9'-tricis-zeta-Carotene. Reaction R09654. No gene is listed for this step.
Step 5: 9,15,9'-tricis-zeta-Carotene => 9,9'-dicis-zeta-Carotene. Reaction R09655. No gene is listed for this step.
Step 6: 9,9'-dicis-zeta-Carotene => 7,9,9'-tricis-Neurosporene. Reaction R09656. No gene is listed for this step.
Step 7: 7,9,9'-tricis-Neurosporene => 7,9,7',9'-tetracis-Lycopene. Reaction R09658. No gene is listed for this step.
Step 8: 7,9,7',9'-tetracis-Lycopene => Lycopene. Reaction R07512. No gene is listed for this step.
Step 9: From the product of step 2: 15-cis-Phytoene => all-trans-Phytofluene. 15-cis-Phytoene + Acceptor <=> all-trans-Phytofluene + Reduced acceptor (R09692, EC 1.3.99.28, 1.3.99.29, 1.3.99.31). Catalysed by phytoene desaturase: RPC_1261.
Step 10: all-trans-Phytofluene => all-trans-zeta-Carotene. all-trans-Phytofluene + Acceptor <=> all-trans-zeta-Carotene + Reduced acceptor (R04787, EC 1.3.99.28, 1.3.99.29, 1.3.99.31). Catalysed by phytoene desaturase: RPC_1261.
Step 11: all-trans-zeta-Carotene => all-trans-Neurosporene. all-trans-zeta-Carotene + Reduced acceptor + Oxygen <=> all-trans-Neurosporene + 2 H2O + Acceptor (R04798, EC 1.3.99.26, 1.3.99.28, 1.3.99.31). Catalysed by phytoene desaturase: RPC_1261.
Step 12: all-trans-Neurosporene => Lycopene. all-trans-Neurosporene + Reduced acceptor + Oxygen <=> Lycopene + Acceptor + 2 H2O (R04800, EC 1.3.99.26, 1.3.99.31). Catalysed by phytoene desaturase: RPC_1261.

Reaction sequence 2
Step 1: Lycopene => 1-Hydroxy-1,2-dihydrolycopene. Lycopene + H2O <=> 1-Hydroxy-1,2-dihydrolycopene (R07519, EC 4.2.1.131). Catalysed by carotenoid 1,2-hydratase: RPC_1288.
Step 2: 1-Hydroxy-1,2-dihydrolycopene => 3,4-Dehydrorhodopin. 1-Hydroxy-1,2-dihydrolycopene + Acceptor <=> 3,4-Dehydrorhodopin + Reduced acceptor (R07520, EC 1.3.99.27). Catalysed by 1-hydroxycarotenoid 3,4-desaturase: RPC_1289.
Step 3: 3,4-Dehydrorhodopin => Anhydrorhodovibrin. 3,4-Dehydrorhodopin + S-Adenosyl-L-methionine <=> Anhydrorhodovibrin + S-Adenosyl-L-homocysteine (R07521, EC 2.1.1.210). Catalysed by demethylspheroidene O-methyltransferase: RPC_1291.
Step 4: Anhydrorhodovibrin => Rhodovibrin. Anhydrorhodovibrin + H2O <=> Rhodovibrin (R07522, EC 4.2.1.131). Catalysed by carotenoid 1,2-hydratase: RPC_1288.
Step 5: Rhodovibrin <=> Hydroxyspirilloxanthin (R07523, EC 1.3.99.27). Catalysed by 1-hydroxycarotenoid 3,4-desaturase: RPC_1289.
Step 6: Hydroxyspirilloxanthin => Spirilloxanthin. Hydroxyspirilloxanthin + S-Adenosyl-L-methionine <=> Spirilloxanthin + S-Adenosyl-L-homocysteine (R07524, EC 2.1.1.210). Catalysed by demethylspheroidene O-methyltransferase: RPC_1291.

Further reactions
- gamma-Carotene => 1'-Hydroxy-gamma-carotene. gamma-Carotene + H2O <=> 1'-Hydroxy-gamma-carotene (R07516, EC 4.2.1.131). Catalysed by carotenoid 1,2-hydratase: RPC_1288.
- 1'-Hydroxy-1',2'-dihydro-beta,psi-caroten-4'-one => Thiothece-474. 1'-Hydroxy-1',2'-dihydro-beta,psi-caroten-4'-one + S-Adenosyl-L-methionine <=> Thiothece-474 + S-Adenosyl-L-homocysteine (R12753, EC 2.1.1.210). Catalysed by demethylspheroidene O-methyltransferase: RPC_1291.
- Prephytoene diphosphate => 15-cis-Phytoene. Prephytoene diphosphate <=> all-trans-Phytoene + Diphosphate (R07270, EC 2.5.1.32). Catalysed by 15-cis-phytoene synthase: RPC_1262, RPC_2773.
- all-trans-Neurosporene => Chloroxanthin. all-trans-Neurosporene + H2O <=> Chloroxanthin (R07532, EC 4.2.1.131). Catalysed by carotenoid 1,2-hydratase: RPC_1288.
- Chloroxanthin => 3,4-Dihydrospheroidene. Chloroxanthin + S-Adenosyl-L-methionine <=> 3,4-Dihydrospheroidene + S-Adenosyl-L-homocysteine (R07533, EC 2.1.1.210). Catalysed by demethylspheroidene O-methyltransferase: RPC_1291.
- Chloroxanthin <=> Demethylspheroidene (R07534, EC 1.3.99.27). Catalysed by 1-hydroxycarotenoid 3,4-desaturase: RPC_1289.
- Demethylspheroidene => Spheroidene. Demethylspheroidene + S-Adenosyl-L-methionine <=> Spheroidene + S-Adenosyl-L-homocysteine (R07535, EC 2.1.1.210). Catalysed by demethylspheroidene O-methyltransferase: RPC_1291.
- Spheroidene => Hydroxyspheroidene. Spheroidene + H2O <=> Hydroxyspheroidene (R07536, EC 4.2.1.131). Catalysed by carotenoid 1,2-hydratase: RPC_1288.
- Spheroidenone => Hydroxyspheroidenone. Spheroidenone + H2O <=> Hydroxyspheroidenone (R07539, EC 4.2.1.131). Catalysed by carotenoid 1,2-hydratase: RPC_1288.
- 1-Hydroxy-1,2-dihydrolycopene => 3,4-Dihydroanhydrorhodovibrin. 1-Hydroxy-1,2-dihydrolycopene + S-Adenosyl-L-methionine <=> 3,4-Dihydroanhydrorhodovibrin + S-Adenosyl-L-homocysteine (R07527, EC 2.1.1.210). Catalysed by demethylspheroidene O-methyltransferase: RPC_1291.
- 3,4-Dihydroanhydrorhodovibrin => 3',4'-Dihydrorhodovibrin. 3,4-Dihydroanhydrorhodovibrin + H2O <=> 3',4'-Dihydrorhodovibrin (R07528, EC 4.2.1.131). Catalysed by carotenoid 1,2-hydratase: RPC_1288.
- 3',4'-Dihydrorhodovibrin => 3,4,3',4'-Tetrahydrospirilloxanthin. 3',4'-Dihydrorhodovibrin + S-Adenosyl-L-methionine <=> 3,4,3',4'-Tetrahydrospirilloxanthin + S-Adenosyl-L-homocysteine (R07529, EC 2.1.1.210). Catalysed by demethylspheroidene O-methyltransferase: RPC_1291.
- Chlorobactene => Hydroxychlorobactene. Chlorobactene + H2O <=> Hydroxychlorobactene (R07543, EC 4.2.1.131). Catalysed by carotenoid 1,2-hydratase: RPC_1288.
- 1'-Hydroxy-gamma-carotene <=> 1'-Hydroxytorulene (R07517, EC 1.14.99.-). Catalysed by 1-hydroxycarotenoid 3,4-desaturase: RPC_1289.

Compounds on the reference map, across all species
Geranylgeranyl diphosphate; trans,trans-Farnesyl diphosphate; beta-Carotene; Prephytoene diphosphate; Presqualene diphosphate; all-trans-Phytoene; all-trans-Phytofluene; 15-cis-Phytoene; all-trans-zeta-Carotene; all-trans-Neurosporene; Lycopene; alpha-Carotene; beta-Zeacarotene; gamma-Carotene; Abscisate; Zeaxanthin; Antheraxanthin; Astaxanthin; Canthaxanthin; Capsanthin; Capsorubin; delta-Carotene; Zeinoxanthin; beta-Cryptoxanthin; Echinenone; Lutein; Neoxanthin; Neurosporaxanthin; Torulene; Violaxanthin; Strigol; Phaseic acid; 9'-cis-Neoxanthin; 9-cis-Violaxanthin; Xanthoxin; Xanthoxic acid; Abscisic aldehyde; Abscisic alcohol; 8'-Hydroxyabscisate; 9,9'-dicis-zeta-Carotene; 7,9,7',9'-tetracis-Lycopene; 1'-Hydroxy-gamma-carotene; 1'-Hydroxytorulene; 1'-Hydroxy-gamma-carotene glucoside; 1'-Hydroxy-gamma-carotene glucoside ester; 3,4-Dehydrolycopene; 3,4-Dehydrorhodopin; Anhydrorhodovibrin; Rhodovibrin; Hydroxyspirilloxanthin; Spirilloxanthin; 2-Ketospirilloxanthin; 2,2'-Diketospirilloxanthin; 3,4-Dihydroanhydrorhodovibrin; 3',4'-Dihydrorhodovibrin; 3,4,3',4'-Tetrahydrospirilloxanthin; Chloroxanthin; 3,4-Dihydrospheroidene; Demethylspheroidene; Spheroidene; Hydroxyspheroidene; Spheroidenone; Hydroxyspheroidenone; Chlorobactene; Hydroxychlorobactene; Hydroxychlorobactene glucoside; Hydroxychlorobactene glucoside ester; (2'S)-Deoxymyxol 2'-(2,4-di-O-methyl-alpha-L-fucoside); (3R,2'S)-Myxol 2'-(2,4-di-O-methyl-alpha-L-fucoside); (2'S)-Deoxymyxol 2'-alpha-L-fucoside; (3R,2'S)-Myxol 2'-alpha-L-fucoside; (3S,2'S)-4-Ketomyxol 2'-alpha-L-fucoside; Isorenieratene; 3'-Hydroxyechinenone; 3-Hydroxyechinenone; Phoenicoxanthin; Adonixanthin; Zeaxanthin diglucoside; Abscisic acid glucose ester; Dihydrophaseic acid; alpha-Cryptoxanthin; Thermocryptoxanthin; Thermozeaxanthin; Thermobiszeaxanthin; 4,4'-Diapophytoene; 4,4'-Diaponeurosporene; 4,4'-Diaponeurosporenic acid; Glucosyl-4,4'-diaponeurosporenoate; Staphyloxanthin; Rhodopinal; Rhodopinal glucoside; (2S,2'S)-Oscillol; (2S,2'S)-Oscillol 2,2'-di(alpha-L-fucoside); epsilon-Carotene; R.g.-Keto I; R.g.-Keto III; Thiothece-474; Okenone; Caloxanthin; Nostoxanthin; 7,8-Dihydro-beta-carotene; beta-Isorenieratene; Astaxanthin diester; Strigolactone ABC-rings; 5-Deoxystrigol; 7,9,9'-tricis-Neurosporene; 9,15,9'-tricis-zeta-Carotene; 15,9'-dicis-Phytofluene; 1-Hydroxy-1,2-dihydrolycopene; 4,4'-Diapolycopene; 4,4'-Diapolycopenedial; 4'-Apo-beta,psi-caroten-4'-al; 9-cis-beta-Carotene; 9-cis-10'-Apo-beta-carotenal; Carlactone; 4,4'-Diapolycopene-4,4'-dioate; Dihydroisopentenyldehydrorhodopin; Isopentenyldehydrorhodopin; Dihydrobisanhydrobacterioruberin; 1'-Hydroxy-1',2'-dihydro-beta,psi-caroten-4'-one; Bisanhydrobacterioruberin; Monoanhydrobacterioruberin; Bacterioruberin

Name of this pathway: Carotenoid biosynthesis - Rhodopseudomonas palustris BisB18
KEGG pathway rpc00906
Class: Metabolism > Metabolism of terpenoids and polyketides

Modules complete in this genome
- Lycopene biosynthesis, geranylgeranyl-PP => lycopene (M00097)
- Spirilloxanthin biosynthesis, bacteria, lycopene => spirilloxanthin (M01039)

Related pathways
- Terpenoid backbone biosynthesis
